# Biosynthesis of unsaturated fatty acids - Cricetulus griseus (Chinese hamster)
KEGG pathway cge01040
Organism: Cricetulus griseus (Chinese hamster) (Eukaryotes > Animals > Mammals > Rodents)
Genes are placed on KEGG's reference pathway by orthology. The organism may not use every step.
Class: Metabolism > Lipid metabolism

beta-Oxidation, peroxisome, VLCFA (module M00861, complete in this genome)
1. (6Z,9Z,12Z,15Z,18Z,21Z)-Tetracosahexaenoyl-CoA => (2E,6Z,9Z,12Z,15Z,18Z,21Z)-Tetracosaheptaenoyl-CoA. (6Z,9Z,12Z,15Z,18Z,21Z)-Tetracosahexaenoyl-CoA + Oxygen <=> (2E,6Z,9Z,12Z,15Z,18Z,21Z)-Tetracosaheptaenoyl-CoA + Hydrogen peroxide (R07934, EC 1.3.3.6). Catalysed by acyl-CoA oxidase: Acox1 (100689199), Acox3 (100767060).
2. (2E,6Z,9Z,12Z,15Z,18Z,21Z)-Tetracosaheptaenoyl-CoA => (3R,6Z,9Z,12Z,15Z,18Z,21Z)-3-Hydroxytetracosahexaenoyl-CoA. (3R,6Z,9Z,12Z,15Z,18Z,21Z)-3-Hydroxytetracosahexaenoyl-CoA <=> (2E,6Z,9Z,12Z,15Z,18Z,21Z)-Tetracosaheptaenoyl-CoA + H2O (R07935, EC 4.2.1.119). Catalysed by (3R)-3-hydroxyacyl-CoA dehydrogenase / 3a,7a,12a-trihydroxy-5b-cholest-24-enoyl-CoA hydratase / enoyl-CoA hydratase 2: Hsd17b4 (103161104).
3. (3R,6Z,9Z,12Z,15Z,18Z,21Z)-3-Hydroxytetracosahexaenoyl-CoA => (6Z,9Z,12Z,15Z,18Z,21Z)-3-Oxotetracosahexaenoyl-CoA. (3R,6Z,9Z,12Z,15Z,18Z,21Z)-3-Hydroxytetracosahexaenoyl-CoA + NAD+ <=> (6Z,9Z,12Z,15Z,18Z,21Z)-3-Oxotetracosahexaenoyl-CoA + NADH + H+ (R07936, EC 1.1.1.-). Catalysed by (3R)-3-hydroxyacyl-CoA dehydrogenase / 3a,7a,12a-trihydroxy-5b-cholest-24-enoyl-CoA hydratase / enoyl-CoA hydratase 2: Hsd17b4.
4. (6Z,9Z,12Z,15Z,18Z,21Z)-3-Oxotetracosahexaenoyl-CoA => (4Z,7Z,10Z,13Z,16Z,19Z)-Docosahexaenoyl-CoA. (4Z,7Z,10Z,13Z,16Z,19Z)-Docosahexaenoyl-CoA + Acetyl-CoA <=> CoA + (6Z,9Z,12Z,15Z,18Z,21Z)-3-Oxotetracosahexaenoyl-CoA (R07937, EC 2.3.1.16, 2.3.1.176). Catalysed by acetyl-CoA acyltransferase 1: 100753943, 100754813; sterol carrier protein 2: Scp2 (100757558).
5. New starting compound: (6Z,9Z,12Z,15Z,18Z)-Tetracosapentaenoyl-CoA => (2E,6Z,9Z,12Z,15Z,18Z)-Tetracosahexaenoyl-CoA. (6Z,9Z,12Z,15Z,18Z)-Tetracosapentaenoyl-CoA + Oxygen <=> (2E,6Z,9Z,12Z,15Z,18Z)-Tetracosahexaenoyl-CoA + Hydrogen peroxide (R07950, EC 1.3.3.6). Catalysed by acyl-CoA oxidase: Acox1, Acox3.
6. (2E,6Z,9Z,12Z,15Z,18Z)-Tetracosahexaenoyl-CoA => (3R,6Z,9Z,12Z,15Z,18Z)-3-Hydroxytetracosapentaenoyl-CoA. (3R,6Z,9Z,12Z,15Z,18Z)-3-Hydroxytetracosapentaenoyl-CoA <=> (2E,6Z,9Z,12Z,15Z,18Z)-Tetracosahexaenoyl-CoA + H2O (R07951, EC 4.2.1.119). Catalysed by (3R)-3-hydroxyacyl-CoA dehydrogenase / 3a,7a,12a-trihydroxy-5b-cholest-24-enoyl-CoA hydratase / enoyl-CoA hydratase 2: Hsd17b4.
7. (3R,6Z,9Z,12Z,15Z,18Z)-3-Hydroxytetracosapentaenoyl-CoA => (6Z,9Z,12Z,15Z,18Z)-3-Oxotetracosapentaenoyl-CoA. (3R,6Z,9Z,12Z,15Z,18Z)-3-Hydroxytetracosapentaenoyl-CoA + NAD+ <=> (6Z,9Z,12Z,15Z,18Z)-3-Oxotetracosapentaenoyl-CoA + NADH + H+ (R07952, EC 1.1.1.-). Catalysed by (3R)-3-hydroxyacyl-CoA dehydrogenase / 3a,7a,12a-trihydroxy-5b-cholest-24-enoyl-CoA hydratase / enoyl-CoA hydratase 2: Hsd17b4.
8. (6Z,9Z,12Z,15Z,18Z)-3-Oxotetracosapentaenoyl-CoA => (4Z,7Z,10Z,13Z,16Z)-Docosapentaenoyl-CoA. (4Z,7Z,10Z,13Z,16Z)-Docosapentaenoyl-CoA + Acetyl-CoA <=> CoA + (6Z,9Z,12Z,15Z,18Z)-3-Oxotetracosapentaenoyl-CoA (R07953, EC 2.3.1.16, 2.3.1.176). Catalysed by acetyl-CoA acyltransferase 1: 100753943, 100754813; sterol carrier protein 2: Scp2.

Further reactions
- (4Z,7Z,10Z,13Z,16Z,19Z)-Docosahexaenoyl-CoA => (4Z,7Z,10Z,13Z,16Z,19Z)-Docosahexaenoic acid. (4Z,7Z,10Z,13Z,16Z,19Z)-Docosahexaenoyl-CoA + H2O <=> CoA + (4Z,7Z,10Z,13Z,16Z,19Z)-Docosahexaenoic acid (R08180, EC 3.1.2.2). Catalysed by acyl-coenzyme A thioesterase 1/2/4: 100753222, 100753824, 100772859, 100773433, 118238884.
- Palmitoyl-CoA => Hexadecanoic acid. Palmitoyl-CoA + H2O <=> CoA + Hexadecanoic acid (R01274, EC 3.1.2.2). Catalysed by acyl-coenzyme A thioesterase 1/2/4: 100753222, 100753824, 100772859, 100773433, 118238884; acyl-coenzyme A thioesterase 7: Acot7 (100755154).
- Palmitoyl-CoA => 3-Oxostearoyl-CoA + CO2 + CoA. Malonyl-CoA + Palmitoyl-CoA <=> 3-Oxostearoyl-CoA + CoA + CO2 (R07758, EC 2.3.1.199). Catalysed by elongation of very long chain fatty acids protein 6: 100763438.
- 3-Oxostearoyl-CoA + NADPH + H+ => NADP+ + 3-Hydroxyoctadecanoyl-CoA. 3-Oxostearoyl-CoA + NADPH + H+ <=> 3-Hydroxyoctadecanoyl-CoA + NADP+ (R07759, EC 1.1.1.330). Catalysed by 17beta-estradiol 17-dehydrogenase / very-long-chain 3-oxoacyl-CoA reductase: Hsd17b12 (100751291).
- 3-Hydroxyoctadecanoyl-CoA => (2E)-Octadecenoyl-CoA. 3-Hydroxyoctadecanoyl-CoA <=> (2E)-Octadecenoyl-CoA + H2O (R07760, EC 4.2.1.134). Catalysed by very-long-chain (3R)-3-hydroxyacyl-CoA dehydratase: Hacd3 (100752449), Hacd2 (100765668), Hacd1 (100772448), Hacd4 (100774830).
- NADPH + H+ + (2E)-Octadecenoyl-CoA => Stearoyl-CoA. (2E)-Octadecenoyl-CoA + NADPH + H+ <=> Stearoyl-CoA + NADP+ (R07761, EC 1.3.1.93). Catalysed by very-long-chain enoyl-CoA reductase: Tecr (100761652).
- Stearoyl-CoA => Oleoyl-CoA. Stearoyl-CoA + 2 Ferrocytochrome b5 + Oxygen + 2 H+ <=> Oleoyl-CoA + 2 Ferricytochrome b5 + 2 H2O (R02222, EC 1.14.19.1). Catalysed by stearoyl-CoA desaturase (Delta-9 desaturase): 100750593, 100750890, 100751184, 100753241, Scd5 (100768175).
- Oleoyl-CoA => (9Z)-Octadecenoic acid. Oleoyl-CoA + H2O <=> CoA + (9Z)-Octadecenoic acid (R08176, EC 3.1.2.2). Catalysed by acyl-coenzyme A thioesterase 1/2/4: 100753222, 100753824, 100772859, 100773433, 118238884; acyl-coenzyme A thioesterase 7: Acot7.
- Linoleoyl-CoA => gamma-Linolenoyl-CoA. Linoleoyl-CoA + 2 Ferrocytochrome b5 + Oxygen + 2 H+ <=> gamma-Linolenoyl-CoA + 2 Ferricytochrome b5 + 2 H2O (R03814, EC 1.14.19.3). Catalysed by acyl-CoA 6-desaturase (Delta-6 desaturase): Fads2 (100757464).
- gamma-Linolenoyl-CoA => (6Z,9Z,12Z)-Octadecatrienoic acid. gamma-Linolenoyl-CoA + H2O <=> CoA + (6Z,9Z,12Z)-Octadecatrienoic acid (R08181, EC 3.1.2.2). Catalysed by acyl-coenzyme A thioesterase 1/2/4: 100753222, 100753824, 100772859, 100773433, 118238884; acyl-coenzyme A thioesterase 7: Acot7.
- Linoleoyl-CoA => Linoleate. Linoleoyl-CoA + H2O <=> CoA + Linoleate (R08177, EC 3.1.2.2). Catalysed by acyl-coenzyme A thioesterase 1/2/4: 100753222, 100753824, 100772859, 100773433, 118238884; acyl-coenzyme A thioesterase 7: Acot7.
- (9Z,12Z,15Z)-Octadecatrienoyl-CoA => (6Z,9Z,12Z,15Z)-Octadecatetraenoyl-CoA. (9Z,12Z,15Z)-Octadecatrienoyl-CoA + 2 Ferrocytochrome b5 + Oxygen + 2 H+ <=> (6Z,9Z,12Z,15Z)-Octadecatetraenoyl-CoA + 2 Ferricytochrome b5 + 2 H2O (R07933, EC 1.14.19.3). Catalysed by acyl-CoA 6-desaturase (Delta-6 desaturase): Fads2.
- (9Z,12Z,15Z)-Octadecatrienoyl-CoA => (9Z,12Z,15Z)-Octadecatrienoic acid. (9Z,12Z,15Z)-Octadecatrienoyl-CoA + H2O <=> CoA + (9Z,12Z,15Z)-Octadecatrienoic acid (R08178, EC 3.1.2.2). Catalysed by acyl-coenzyme A thioesterase 1/2/4: 100753222, 100753824, 100772859, 100773433, 118238884; acyl-coenzyme A thioesterase 7: Acot7.
- Oleoyl-CoA => (6Z,9Z)-Octadecadienoyl-CoA. Oleoyl-CoA + 2 Ferrocytochrome b5 + Oxygen + 2 H+ <=> (6Z,9Z)-Octadecadienoyl-CoA + 2 Ferricytochrome b5 + 2 H2O (R12167, EC 1.14.19.3). Catalysed by acyl-CoA 6-desaturase (Delta-6 desaturase): Fads2.
- Stearoyl-CoA => Octadecanoic acid. Stearoyl-CoA + H2O <=> CoA + Octadecanoic acid (R08174, EC 3.1.2.2). Catalysed by acyl-coenzyme A thioesterase 1/2/4: 100753222, 100753824, 100772859, 100773433, 118238884; acyl-coenzyme A thioesterase 7: Acot7.
- Eicosanoyl-CoA => Icosanoic acid. Eicosanoyl-CoA + H2O <=> CoA + Icosanoic acid (R08175, EC 3.1.2.2). Catalysed by acyl-coenzyme A thioesterase 1/2/4: 100753222, 100753824, 100772859, 100773433, 118238884.
- (9Z,12Z,15Z,18Z,21Z)-Tetracosapentaenoyl-CoA => (6Z,9Z,12Z,15Z,18Z,21Z)-Tetracosahexaenoyl-CoA. (9Z,12Z,15Z,18Z,21Z)-Tetracosapentaenoyl-CoA + 2 Ferrocytochrome b5 + Oxygen + 2 H+ <=> (6Z,9Z,12Z,15Z,18Z,21Z)-Tetracosahexaenoyl-CoA + 2 Ferricytochrome b5 + 2 H2O (R11110, EC 1.14.19.3). Catalysed by acyl-CoA 6-desaturase (Delta-6 desaturase): Fads2.
- (9Z,12Z,15Z,18Z)-Tetracosatetraenoyl-CoA => (6Z,9Z,12Z,15Z,18Z)-Tetracosapentaenoyl-CoA. (9Z,12Z,15Z,18Z)-Tetracosatetraenoyl-CoA + 2 Ferrocytochrome b5 + Oxygen + 2 H+ <=> (6Z,9Z,12Z,15Z,18Z)-Tetracosapentaenoyl-CoA + 2 Ferricytochrome b5 + 2 H2O (R11111, EC 1.14.19.3). Catalysed by acyl-CoA 6-desaturase (Delta-6 desaturase): Fads2.
- Icosenoyl-CoA => (8Z,11Z)-Icosadienoyl-CoA. Icosenoyl-CoA + 2 Ferrocytochrome b5 + Oxygen + 2 H+ <=> (8Z,11Z)-Icosadienoyl-CoA + 2 Ferricytochrome b5 + 2 H2O (R12168, EC 1.14.19.3). Catalysed by acyl-CoA 6-desaturase (Delta-6 desaturase): Fads2.
- (8Z,11Z)-Icosadienoyl-CoA => (5Z,8Z,11Z)-Icosatrienoyl-CoA. (8Z,11Z)-Icosadienoyl-CoA + 2 Ferrocytochrome b5 + Oxygen + 2 H+ <=> (5Z,8Z,11Z)-Icosatrienoyl-CoA + 2 Ferricytochrome b5 + 2 H2O (R12169, EC 1.14.19.44). Catalysed by acyl-CoA (8-3)-desaturase (Delta-5 desaturase): 100773095.
- (11Z,14Z,17Z)-Icosatrienoyl-CoA => (8Z,11Z,14Z,17Z)-Icosatetraenoyl-CoA. (11Z,14Z,17Z)-Icosatrienoyl-CoA + 2 Ferrocytochrome b5 + Oxygen + 2 H+ <=> (8Z,11Z,14Z,17Z)-Icosatetraenoyl-CoA + 2 Ferricytochrome b5 + 2 H2O (R12170, EC 1.14.19.3). Catalysed by acyl-CoA 6-desaturase (Delta-6 desaturase): Fads2.
- (8Z,11Z,14Z,17Z)-Icosatetraenoyl-CoA => (5Z,8Z,11Z,14Z,17Z)-Icosapentaenoyl-CoA. (8Z,11Z,14Z,17Z)-Icosatetraenoyl-CoA + 2 Ferrocytochrome b5 + Oxygen + 2 H+ <=> (5Z,8Z,11Z,14Z,17Z)-Icosapentaenoyl-CoA + 2 Ferricytochrome b5 + 2 H2O (R11060, EC 1.14.19.44). Catalysed by acyl-CoA (8-3)-desaturase (Delta-5 desaturase): 100773095.
- (5Z,8Z,11Z,14Z,17Z)-Icosapentaenoyl-CoA => (5Z,8Z,11Z,14Z,17Z)-Icosapentaenoic acid. (5Z,8Z,11Z,14Z,17Z)-Icosapentaenoyl-CoA + H2O <=> CoA + (5Z,8Z,11Z,14Z,17Z)-Icosapentaenoic acid (R08179, EC 3.1.2.2). Catalysed by acyl-coenzyme A thioesterase 1/2/4: 100753222, 100753824, 100772859, 100773433, 118238884.
- (11Z,14Z)-Icosadienoyl-CoA => 8,11,14-Eicosatrienoyl-CoA. (11Z,14Z)-Icosadienoyl-CoA + 2 Ferrocytochrome b5 + Oxygen + 2 H+ <=> 8,11,14-Eicosatrienoyl-CoA + 2 Ferricytochrome b5 + 2 H2O (R12171, EC 1.14.19.3). Catalysed by acyl-CoA 6-desaturase (Delta-6 desaturase): Fads2.
- 8,11,14-Eicosatrienoyl-CoA => Dihomo-gamma-linolenate. 8,11,14-Eicosatrienoyl-CoA + H2O <=> CoA + Dihomo-gamma-linolenate (R08182, EC 3.1.2.2). Catalysed by acyl-coenzyme A thioesterase 1/2/4: 100753222, 100753824, 100772859, 100773433, 118238884.
- 8,11,14-Eicosatrienoyl-CoA => Arachidonyl-CoA. 8,11,14-Eicosatrienoyl-CoA + 2 Ferrocytochrome b5 + Oxygen + 2 H+ <=> Arachidonyl-CoA + 2 Ferricytochrome b5 + 2 H2O (R11059, EC 1.14.19.44). Catalysed by acyl-CoA (8-3)-desaturase (Delta-5 desaturase): 100773095.
- Arachidonyl-CoA => Arachidonate. Arachidonyl-CoA + H2O <=> CoA + Arachidonate (R08183, EC 3.1.2.2). Catalysed by acyl-coenzyme A thioesterase 1/2/4: 100753222, 100753824, 100772859, 100773433, 118238884.
- Palmitoyl-CoA => Sapienoyl-CoA. Palmitoyl-CoA + 2 Ferrocytochrome b5 + Oxygen + 2 H+ <=> Sapienoyl-CoA + 2 Ferricytochrome b5 + 2 H2O (R12172, EC 1.14.19.3). Catalysed by acyl-CoA 6-desaturase (Delta-6 desaturase): Fads2.
- Palmitoyl-CoA => Palmitoleoyl-CoA. Palmitoyl-CoA + 2 Ferrocytochrome b5 + Oxygen + 2 H+ <=> Palmitoleoyl-CoA + 2 Ferricytochrome b5 + 2 H2O (R12173, EC 1.14.19.1). Catalysed by stearoyl-CoA desaturase (Delta-9 desaturase): 100750593, 100750890, 100751184, 100753241, Scd5.

Other genes on the map
- Baat (100756252): bile acid-CoA:amino acid N-acyltransferase [K00659; EC 2.3.1.65, 3.1.2.27, 3.1.2.2]
- 100756541: acyl-coenzyme A amino acid N-acyltransferase 2 [K00659; EC 2.3.1.65, 3.1.2.27, 3.1.2.2]
- Elovl2 (100764278): elongation of very long chain fatty acids protein 2 [K10205; EC 2.3.1.199]
- Elovl5 (100753555): elongation of very long chain fatty acids protein 5 isoform X1 [K10244; EC 2.3.1.199]
- Elovl1 (100767465): elongation of very long chain fatty acids protein 1 isoform X1 [K10247; EC 2.3.1.199]
- Elovl3 (100774317): elongation of very long chain fatty acids protein 3 [K10248; EC 2.3.1.199]
- Elovl4 (100774858): elongation of very long chain fatty acids protein 4 [K10249; EC 2.3.1.199]
- Elovl7 (100754940): elongation of very long chain fatty acids protein 7 isoform X1 [K10250; EC 2.3.1.199]

Modules complete in this genome
- Fatty acid elongation in endoplasmic reticulum (M00415)
- beta-Oxidation, peroxisome, VLCFA (M00861)
